EMBL GEMs Zimmermannella faecalis ATCC 13722 B187: Pyruvate metabolism
Organism: Zimmermannella faecalis ATCC 13722 B187
10 reactions and 11 genes.
The model file names no subsystems; reactions are grouped by the subsystem or pathway that their identifiers have in BiGG, VMH, KEGG or MetaCyc, so a group may be only a fragment of its pathway.

1. Acetate kinase, EC 2.7.2.15
   Acetate + ATP ⇌ Acetyl phosphate + ADP  (cytosol)
   Genes: WP_019618202.1

2. Phosphotransacetylase, EC 2.3.1.8
   Acetyl-CoA + Phosphate ⇌ Acetyl phosphate + CoA  (cytosol)
   Genes: WP_019618203.1

3. Acetyl-CoA synthetase, EC 6.2.1.1
   Acetate + ATP + CoA → Acetyl-CoA + AMP + Diphosphate  (cytosol)
   Genes: WP_019618188.1

4. Aldose reductase (acetol)
   Acetol + H+ + NADPH → (S)-Propane-1,2-diol + NADP+  (cytosol)

5. (S)-Malate:(acceptor) oxidoreductase, EC 1.1.5.4
   FAD + L-Malate → FADH2 + Oxaloacetate  (cytosol)
   Genes: WP_019618197.1

6. D-Lactaldehyde NAD+ oxidoreductase (glutathione-formylating)
   Reduced glutathione + D-Lactaldehyde + NAD+ ⇌ H+ + (R)-S-Lactoylglutathione + NADH  (cytosol)
   Genes: WP_019618492.1 or WP_026339890.1

7. D-lactate dehydrogenase, EC 1.1.1.28
   D-Lactate + NAD+ ⇌ H+ + NADH + Pyruvate  (cytosol)
   Genes: WP_019617597.1 or WP_019618536.1

8. Pyruvate decarboxylase, EC 4.1.1.1
   H+ + Pyruvate → Acetaldehyde + CO2  (cytosol)
   Genes: WP_026339890.1

9. Alcohol dehydrogenase  reverse rxn  acetaldehyde   ethanol, EC 1.1.1.71
   Acetaldehyde + H+ + NADH → Ethanol + NAD+  (cytosol)
   Genes: WP_019618204.1 or WP_019619349.1

10. Alcohol dehydrogenase (ethanol), EC 1.1.1.71
   Ethanol + NAD+ ⇌ Acetaldehyde + H+ + NADH  (cytosol)
   Genes: WP_019618204.1 or WP_019618492.1 or WP_019618701.1 or WP_026339890.1